# Chromatin organisation > post-translational histone modification > histone deacetylation > SIRTUIN histone deacetylase

Organism: Zoysia japonica ssp. nagirizaki
Source: MapMan bin assignment (PLAZA 5.0)

Genes assigned to this bin (1):
- Zjn_sc00032.1.g01790.1.am.mkhc

Identifier: 12.3.2.3
Parent bin: Chromatin organisation > post-translational histone modification > histone deacetylation
